Pentose phosphate pathway in Pseudidiomarina aestuarii

Class: Carbohydrate degradation. Proteins placed by automatic annotation (unreviewed entries).

Sub-pathway: D-ribose 5-phosphate from D-ribulose 5-phosphate (non-oxidative stage)
Step 1 of 1: ribose-5-phosphate isomerase (EC 5.3.1.6). Genes: rpiA (CWE22_10630, A0A7Z6ZS13)
  aldehydo-D-ribose 5-phosphate = D-ribulose 5-phosphate [RHEA:14657]

Sub-pathway: D-ribulose 5-phosphate from D-glucose 6-phosphate (oxidative stage)
Step 1 of 3: glucose-6-phosphate dehydrogenase (NADP(+)) (EC 1.1.1.49); glucose-6-phosphate dehydrogenase [NAD(P)(+)] (EC 1.1.1.363). Genes: zwf (CWE22_01625, A0A7Z6ZT68)
  D-glucose 6-phosphate + NADP(+) = 6-phospho-D-glucono-1,5-lactone + NADPH + H(+) [RHEA:15841]
Step 2 of 3: 6-phosphogluconolactonase (EC 3.1.1.31). Genes: pgl (CWE22_01630, A0A7Z6ZT96)
  6-phospho-D-glucono-1,5-lactone + H2O = 6-phospho-D-gluconate + H(+) [RHEA:12556]
